Organism: Triticum aestivum
Source: MapMan bin assignment (PLAZA 5.0)

Component COI (9):
- LOC100682441 (coronatine-insensitive protein homolog 1b)
- LOC100682512 (coronatine-insensitive protein homolog 1a)
- LOC123058366 (coronatine-insensitive protein homolog 1b)
- LOC123062627 (coronatine-insensitive protein homolog 1a)
- LOC123079785 (coronatine-insensitive protein homolog 1a)
- LOC123085381 (coronatine-insensitive protein homolog 2)
- LOC123092658 (coronatine-insensitive protein homolog 2)
- LOC123097963 (coronatine-insensitive protein homolog 2)
- LOC123135477 (coronatine-insensitive protein homolog 1b)

Component JAZ (6):
- LOC123052098 (protein TIFY 10b)
- LOC123044219 (protein TIFY 10b)
- LOC123084707 (protein TIFY 11c)
- LOC123093394 (protein TIFY 11c)
- LOC123098668 (protein TIFY 11c)
- LOC123187957 (protein TIFY 10b)

MapMan bin: Phytohormone action > jasmonic acid > perception and signal transduction > receptor complex
Identifier: 11.7.2.1
Parent bin: Phytohormone action > jasmonic acid > perception and signal transduction
Child terms with annotated genes: Phytohormone action > jasmonic acid > perception and signal transduction > receptor complex > component COI (9); Phytohormone action > jasmonic acid > perception and signal transduction > receptor complex > component JAZ (6)
